Organism: Aquipseudomonas campi. Proteins placed by automatic annotation (unreviewed entries).

Sub-pathway: D-alanine from L-alanine
Step 1 of 1: alanine racemase (EC 5.1.1.1). Genes: alr (HNE05_15105, A0A6M8FL46), alr (HNE05_18865, A0A6M8FM46)
  L-alanine = D-alanine [RHEA:20249]

Pathway: D-alanine biosynthesis (amino-acid biosynthesis) in Aquipseudomonas campi.
